Pathway: Glycolysis / Gluconeogenesis - Citrobacter sedlakii
KEGG pathway csed00010
Organism: Citrobacter sedlakii (Prokaryotes > Bacteria > Enterobacteria > Citrobacter)
The steps and any description are KEGG's general ones. This genome's genes are matched to them by orthology.
Class: Metabolism > Carbohydrate metabolism

Glycolysis is the process of converting glucose into pyruvate and generating small amounts of ATP (energy) and NADH (reducing power). It is a central pathway that produces important precursor metabolites: six-carbon compounds of glucose-6P and fructose-6P and three-carbon compounds of glycerone-P, glyceraldehyde-3P, glycerate-3P, phosphoenolpyruvate, and pyruvate. Acetyl-CoA, another important precursor metabolite, is produced by oxidative decarboxylation of pyruvate. When the enzyme genes of this pathway are examined in completely sequenced genomes, the reaction steps of three-carbon compounds from glycerone-P to pyruvate form a conserved core module, which is found in almost all organisms and which sometimes contains operon structures in bacterial genomes. Gluconeogenesis is a synthesis pathway of glucose from noncarbohydrate precursors. It is essentially a reversal of glycolysis with minor variations of alternative paths.

Glycolysis (Embden-Meyerhof pathway), glucose => pyruvate (module M00001, complete in this genome):
(1) alpha-D-Glucose => alpha-D-Glucose 6-phosphate. ATP + alpha-D-Glucose <=> ADP + alpha-D-Glucose 6-phosphate (R01786, EC 2.7.1.2). Catalysed by glucokinase: glk (JY391_07060).
(2) alpha-D-Glucose 6-phosphate <=> D-Fructose 6-phosphate (R13199, EC 5.3.1.9). Catalysed by glucose-6-phosphate isomerase: pgi (JY391_20930); glucose-6-phosphate isomerase, archaeal: JY391_18210, JY391_18215.
(3) D-Fructose 6-phosphate => D-Fructose 1,6-bisphosphate. ATP + D-Fructose 6-phosphate <=> ADP + D-Fructose 1,6-bisphosphate (R00756, EC 2.7.1.11). Catalysed by 6-phosphofructokinase 1: pfkA (JY391_21485); 6-phosphofructokinase 2: pfkB (JY391_12190).
(4) D-Fructose 1,6-bisphosphate <=> Glycerone phosphate + D-Glyceraldehyde 3-phosphate (R01068, EC 4.1.2.13). Catalysed by fructose-bisphosphate aldolase, class II: fbaA (JY391_18430); fructose-bisphosphate aldolase, class I: fbaB (JY391_08355).
(5) Glycerone phosphate <=> D-Glyceraldehyde 3-phosphate. D-Glyceraldehyde 3-phosphate <=> Glycerone phosphate (R01015, EC 5.3.1.1). Catalysed by triosephosphate isomerase (TIM): tpiA (JY391_21460).
(6) D-Glyceraldehyde 3-phosphate <=> 3-Phospho-D-glyceroyl phosphate. D-Glyceraldehyde 3-phosphate + Orthophosphate + NAD+ <=> 3-Phospho-D-glyceroyl phosphate + NADH + H+ (R01061, EC 1.2.1.12). Catalysed by glyceraldehyde 3-phosphate dehydrogenase (phosphorylating): gap (JY391_10805), gapA (JY391_12425).
(7) 3-Phospho-D-glyceroyl phosphate <=> 3-Phospho-D-glycerate. ATP + 3-Phospho-D-glycerate <=> ADP + 3-Phospho-D-glyceroyl phosphate (R01512, EC 2.7.2.3). Catalysed by phosphoglycerate kinase: pgk (JY391_18435).
(8) 3-Phospho-D-glycerate <=> 2-Phospho-D-glycerate. 2-Phospho-D-glycerate <=> 3-Phospho-D-glycerate (R01518, EC 5.4.2.11, 5.4.2.12). Catalysed by 2,3-bisphosphoglycerate-dependent phosphoglycerate mutase: gpmA (JY391_14610); 2,3-bisphosphoglycerate-independent phosphoglycerate mutase: gpmM (JY391_00645); 2,3-bisphosphoglycerate-dependent phosphoglycerate mutase: gpmB (JY391_18360).
(9) 2-Phospho-D-glycerate <=> Phosphoenolpyruvate. 2-Phospho-D-glycerate <=> Phosphoenolpyruvate + H2O (R00658, EC 4.2.1.11). Catalysed by enolase 1/2/3: eno (JY391_04600).
(10) Phosphoenolpyruvate => Pyruvate. ATP + Pyruvate <=> ADP + Phosphoenolpyruvate (R00200, EC 2.7.1.40). Catalysed by pyruvate kinase: pykF (JY391_11990), pyk (JY391_13200).

Gluconeogenesis, oxaloacetate => fructose-6P (module M00003, complete in this genome):
(1) Oxaloacetate => Phosphoenolpyruvate. ATP + Oxaloacetate <=> ADP + Phosphoenolpyruvate + CO2 (R00341, EC 4.1.1.49). Catalysed by phosphoenolpyruvate carboxykinase (ATP): pckA (JY391_01885).
(2) Phosphoenolpyruvate <=> 2-Phospho-D-glycerate. Reaction R00658 (eno), as in step 9 of module M00001.
(3) 2-Phospho-D-glycerate <=> 3-Phospho-D-glycerate. Reaction R01518 (gpmA, gpmM, gpmB), as in step 8 of module M00001.
(4) 3-Phospho-D-glycerate <=> 3-Phospho-D-glyceroyl phosphate. Reaction R01512 (pgk), as in step 7 of module M00001.
(5) 3-Phospho-D-glyceroyl phosphate <=> D-Glyceraldehyde 3-phosphate. Reaction R01061 (gap, gapA), as in step 6 of module M00001.
(6) D-Glyceraldehyde 3-phosphate <=> Glycerone phosphate. Reaction R01015 (tpiA), as in step 5 of module M00001.
(7) Glycerone phosphate + D-Glyceraldehyde 3-phosphate <=> D-Fructose 1,6-bisphosphate. Reaction R01068 (fbaA, fbaB), as in step 4 of module M00001.
(8) D-Fructose 1,6-bisphosphate => D-Fructose 6-phosphate. D-Fructose 1,6-bisphosphate + H2O <=> D-Fructose 6-phosphate + Orthophosphate (R00762, EC 3.1.3.11). Catalysed by fructose-1,6-bisphosphatase II: yggF (JY391_18455), glpX (JY391_21440); fructose-1,6-bisphosphatase I: fbp (JY391_19600).

Pyruvate oxidation, pyruvate => acetyl-CoA (module M00307, complete in this genome):
(1) Pyruvate + Thiamin diphosphate => 2-(alpha-Hydroxyethyl)thiamine diphosphate. Pyruvate + Thiamin diphosphate <=> 2-(alpha-Hydroxyethyl)thiamine diphosphate + CO2 (R00014, EC 1.2.4.1). Catalysed by pyruvate dehydrogenase E1 component: aceE (JY391_17760).
(2) 2-(alpha-Hydroxyethyl)thiamine diphosphate + Enzyme N6-(lipoyl)lysine <=> [Dihydrolipoyllysine-residue acetyltransferase] S-acetyldihydrolipoyllysine + Thiamin diphosphate (R03270, EC 1.2.4.1). Catalysed by pyruvate dehydrogenase E1 component: aceE.
(3) [Dihydrolipoyllysine-residue acetyltransferase] S-acetyldihydrolipoyllysine <=> Acetyl-CoA + Enzyme N6-(dihydrolipoyl)lysine. Acetyl-CoA + Enzyme N6-(dihydrolipoyl)lysine <=> CoA + [Dihydrolipoyllysine-residue acetyltransferase] S-acetyldihydrolipoyllysine (R02569, EC 2.3.1.12). Catalysed by pyruvate dehydrogenase E2 component (dihydrolipoyllysine-residue acetyltransferase): aceF (JY391_17755).
  Alternative to steps 1-3: Pyruvate => Acetyl-CoA. Pyruvate + CoA + NAD+ <=> Acetyl-CoA + CO2 + NADH + H+ (R00209, EC 1.2.1.104). Catalysed by pyruvate dehydrogenase E1 component: aceE; dihydrolipoyl dehydrogenase: lpdA (JY391_17750); pyruvate dehydrogenase E2 component (dihydrolipoyllysine-residue acetyltransferase): aceF. Alternatively: 2 Reduced ferredoxin + Acetyl-CoA + CO2 + 2 H+ <=> 2 Oxidized ferredoxin + Pyruvate + CoA (R01196, EC 1.2.7.1). Catalysed by pyruvate-ferredoxin/flavodoxin oxidoreductase: nifJ (JY391_10720). Alternatively: Pyruvate + CoA + Oxidized flavodoxin <=> Acetyl-CoA + CO2 + Reduced flavodoxin (R10866, EC 1.2.8.1). Catalysed by pyruvate-ferredoxin/flavodoxin oxidoreductase: nifJ.
(4) Enzyme N6-(dihydrolipoyl)lysine <=> Enzyme N6-(lipoyl)lysine. Enzyme N6-(dihydrolipoyl)lysine + NAD+ <=> Enzyme N6-(lipoyl)lysine + NADH + H+ (R07618, EC 1.8.1.4). Catalysed by dihydrolipoyl dehydrogenase: lpdA.

Further reactions:
  alpha-D-Glucose <=> beta-D-Glucose (R01602, EC 5.1.3.3). Catalysed by aldose 1-epimerase: galM (JY391_14605).
  beta-D-Glucose => beta-D-Glucose 6-phosphate. ATP + beta-D-Glucose <=> ADP + beta-D-Glucose 6-phosphate (R01600, EC 2.7.1.2). Catalysed by glucokinase: glk.
  alpha-D-Glucose 6-phosphate <=> beta-D-Glucose 6-phosphate (R02739, EC 5.1.3.15, 5.3.1.9). Catalysed by glucose-6-phosphate 1-epimerase: JY391_12430; glucose-6-phosphate isomerase: pgi; glucose-6-phosphate isomerase, archaeal: JY391_18210, JY391_18215.
  alpha-D-Glucose 6-phosphate <=> beta-D-Fructose 6-phosphate (R02740, EC 5.3.1.9). Catalysed by glucose-6-phosphate isomerase: pgi; glucose-6-phosphate isomerase, archaeal: JY391_18210, JY391_18215.
  Pyruvate <=> Phosphoenolpyruvate. ATP + Pyruvate + H2O <=> AMP + Phosphoenolpyruvate + Orthophosphate (R00199, EC 2.7.9.2). Catalysed by pyruvate, water dikinase: ppsA (JY391_12085).
  Acetate => Acetyl-CoA. ATP + Acetate + CoA <=> AMP + Diphosphate + Acetyl-CoA (R00235, EC 6.2.1.1). Catalysed by acetyl-CoA synthetase: acs (JY391_20650).
  Acetaldehyde <=> Acetate. Acetaldehyde + NADP+ + H2O <=> Acetate + NADPH + H+ (R00711, EC 1.2.1.-). Catalysed by aldehyde dehydrogenase: aldB (JY391_00745).
  Ethanol <=> Acetaldehyde. Ethanol + NADP+ <=> Acetaldehyde + NADPH + H+ (R00746, EC 1.1.1.2). Catalysed by alcohol/geraniol dehydrogenase (NADP+): JY391_19385.
  Ethanol <=> Acetaldehyde. Ethanol + NAD+ <=> Acetaldehyde + NADH + H+ (R00754, EC 1.1.1.1). Catalysed by S-(hydroxymethyl)glutathione dehydrogenase / alcohol dehydrogenase: JY391_10820; alcohol dehydrogenase: eutG (JY391_06780); acetaldehyde dehydrogenase / alcohol dehydrogenase: adhE (JY391_10180); alcohol dehydrogenase: yiaY (JY391_00735), fucO (JY391_21560).
  D-Glucose 1-phosphate => alpha-D-Glucose. D-Glucose 1-phosphate + H2O <=> alpha-D-Glucose + Orthophosphate (R00947, EC 3.1.3.10). Catalysed by glucose-1-phosphatase: agp (JY391_13285); glucose-1-phosphatase: yihX (JY391_21680).
  D-Glucose 1-phosphate <=> alpha-D-Glucose 6-phosphate (R00959, EC 5.4.2.2). Catalysed by phosphoglucomutase: pgm (JY391_14945).
  D-Glucose => alpha-D-Glucose 6-phosphate. Protein N(pi)-phospho-L-histidine + D-Glucose <=> Protein histidine + alpha-D-Glucose 6-phosphate (R02738, EC 2.7.1.199). Catalysed by sugar PTS system EIIA component: crr (JY391_06915); glucose PTS system EIICB or EIICBA component: ptsG (JY391_09845); maltose/glucose PTS system EIICB component: malX (JY391_11670).
  Salicin => Salicin 6-phosphate. Protein N(pi)-phospho-L-histidine + Salicin <=> Protein histidine + Salicin 6-phosphate (R04394, EC 2.7.1.-). Catalysed by beta-glucoside (arbutin/salicin/cellobiose) PTS system EIICB component: ascF (JY391_04930); sugar PTS system EIIA component: crr.
  Salicin 6-phosphate => beta-D-Glucose 6-phosphate. Salicin 6-phosphate + H2O <=> Salicyl alcohol + beta-D-Glucose 6-phosphate (R05134, EC 3.2.1.86). Catalysed by 6-phospho-beta-glucosidase: JY391_12245; 6-phospho-beta-glucosidase: JY391_00215, JY391_03840, JY391_04925, JY391_06545.
  Arbutin => Arbutin 6-phosphate. Protein N(pi)-phospho-L-histidine + Arbutin <=> Protein histidine + Arbutin 6-phosphate (R05132, EC 2.7.1.-). Catalysed by beta-glucoside (arbutin/salicin/cellobiose) PTS system EIICB component: ascF; sugar PTS system EIIA component: crr.
  Arbutin 6-phosphate => beta-D-Glucose 6-phosphate. Arbutin 6-phosphate + H2O <=> Hydroquinone + beta-D-Glucose 6-phosphate (R05133, EC 3.2.1.86). Catalysed by 6-phospho-beta-glucosidase: JY391_12245; 6-phospho-beta-glucosidase: JY391_00215, JY391_03840, JY391_04925, JY391_06545.

Compounds on the reference map, across all species:
Pyruvate; Acetyl-CoA; D-Glucose; Acetate; Oxaloacetate; Thiamin diphosphate; Phosphoenolpyruvate; Acetaldehyde; D-Fructose 6-phosphate; D-Glucose 1-phosphate; Glycerone phosphate; D-Glyceraldehyde 3-phosphate; (S)-Lactate; 3-Phospho-D-glycerate; beta-D-Glucose; 3-Phospho-D-glyceroyl phosphate; alpha-D-Glucose; D-Fructose 1,6-bisphosphate; Ethanol; 2-Phospho-D-glycerate; alpha-D-Glucose 6-phosphate; 2,3-Bisphospho-D-glycerate; beta-D-Glucose 6-phosphate; Salicin; 2-(alpha-Hydroxyethyl)thiamine diphosphate; Arbutin; Arbutin 6-phosphate; Salicin 6-phosphate; Enzyme N6-(lipoyl)lysine; Enzyme N6-(dihydrolipoyl)lysine; [Dihydrolipoyllysine-residue acetyltransferase] S-acetyldihydrolipoyllysine

Modules complete in this genome:
  Glycolysis, core module involving three-carbon compounds (M00002)
  Gluconeogenesis, oxaloacetate => fructose-6P (M00003)
  Glycolysis (Embden-Meyerhof pathway), glucose => pyruvate (M00001)
  Pyruvate oxidation, pyruvate => acetyl-CoA (M00307)

Related pathways:
  Citrate cycle (TCA cycle); Pentose phosphate pathway; Starch and sucrose metabolism; Pyruvate metabolism; Propanoate metabolism; Carbon fixation by Calvin cycle
